(R)-pantothenate biosynthesis in Halarcobacter ebronensis

Class: Cofactor biosynthesis. Proteins placed by automatic annotation (unreviewed entries).

Sub-pathway: (R)-pantoate from 3-methyl-2-oxobutanoate
Step 1 of 2: 3-methyl-2-oxobutanoate hydroxymethyltransferase (EC 2.1.2.11). Genes: panB (CRV07_05545, A0A4Q1AQG5)
  (6R)-5,10-methylene-5,6,7,8-tetrahydrofolate + 3-methyl-2-oxobutanoate + H2O = 2-dehydropantoate + (6S)-5,6,7,8-tetrahydrofolate [RHEA:11824]

Sub-pathway: beta-alanine from L-aspartate
Step 1 of 1: aspartate 1-decarboxylase (EC 4.1.1.11). Genes: panD (CRV07_12905, A0A4Q1ARF8)
  L-aspartate + H(+) = beta-alanine + CO2 [RHEA:19497]

Sub-pathway: (R)-pantothenate from (R)-pantoate and beta-alanine
Step 1 of 1: pantoate--beta-alanine ligase (AMP-forming) (EC 6.3.2.1). Genes: panC (CRV07_09200, A0A4Q1AKE0)
  (R)-pantoate + beta-alanine + ATP = (R)-pantothenate + AMP + diphosphate + H(+) [RHEA:10912]
